L-serine biosynthesis in Acaryochloris thomasi RCC1774

Class: Amino-acid biosynthesis. Proteins placed by automatic annotation (unreviewed entries).

Sub-pathway: L-serine from 3-phospho-D-glycerate
Step 1 of 3: phosphoglycerate dehydrogenase (EC 1.1.1.95); 2-oxoglutarate reductase (EC 1.1.1.399). Genes: serA_1 (C1752_01351, A0A2W1JLN0)
  (2R)-3-phosphoglycerate + NAD(+) = 3-phosphooxypyruvate + NADH + H(+) [RHEA:12641]
  (R)-2-hydroxyglutarate + NAD(+) = 2-oxoglutarate + NADH + H(+) [RHEA:49612]
Step 2 of 3: phosphoserine transaminase (EC 2.6.1.52). Genes: serC_1 (C1752_03730, A0A2W1JG63)
  O-phospho-L-serine + 2-oxoglutarate = 3-phosphooxypyruvate + L-glutamate [RHEA:14329]
